Organism: Thiolapillus brandeum. Proteins placed by automatic annotation (unreviewed entries).

Sub-pathway: chorismate from D-erythrose 4-phosphate and phosphoenolpyruvate
Step 1 of 7: 3-deoxy-7-phosphoheptulonate synthase (EC 2.5.1.54). Genes: TBH_C0987 (A0A7U6GHW9), TBH_C0216 (A0A7U6JGR7)
  D-erythrose 4-phosphate + phosphoenolpyruvate + H2O = 7-phospho-2-dehydro-3-deoxy-D-arabino-heptonate + phosphate [RHEA:14717]
Step 2 of 7: 3-dehydroquinate synthase (EC 4.2.3.4). Genes: aroB (TBH_C0168, A0A7U6JFW3)
  7-phospho-2-dehydro-3-deoxy-D-arabino-heptonate = 3-dehydroquinate + phosphate [RHEA:21968]
Step 3 of 7: 3-dehydroquinate dehydratase (EC 4.2.1.10). Genes: aroQ (TBH_C0012, A0A7U6GG08)
  3-dehydroquinate = 3-dehydroshikimate + H2O [RHEA:21096]
Step 4 of 7: shikimate dehydrogenase (NADP(+)) (EC 1.1.1.25). Genes: aroE (TBH_C2501, A0A7U6GKQ9)
  shikimate + NADP(+) = 3-dehydroshikimate + NADPH + H(+) [RHEA:17737]
Step 5 of 7: shikimate kinase (EC 2.7.1.71). Genes: aroK (TBH_C0167, A0A7U6GGB8)
  shikimate + ATP = 3-phosphoshikimate + ADP + H(+) [RHEA:13121]
Step 6 of 7: 3-phosphoshikimate 1-carboxyvinyltransferase (EC 2.5.1.19). Genes: aroA (TBH_C2118, A0A7U6GJY5)
  3-phosphoshikimate + phosphoenolpyruvate = 5-O-(1-carboxyvinyl)-3-phosphoshikimate + phosphate [RHEA:21256]
Step 7 of 7: chorismate synthase (EC 4.2.3.5). Genes: aroC (TBH_C2210, A0A7U6GK45)
  5-O-(1-carboxyvinyl)-3-phosphoshikimate = chorismate + phosphate [RHEA:21020]

Pathway: chorismate biosynthesis (metabolic intermediate biosynthesis) in Thiolapillus brandeum.
